Acetoin degradation in Marininema mesophilum

Class: Ketone degradation. Proteins placed by automatic annotation (unreviewed entries).

Other members. Genes: SAMN05444487_11912 (A0A1H3C1T8)
